IMP biosynthesis via salvage pathway in Sphaeroforma arctica JP610

Class: Purine metabolism. Proteins placed by automatic annotation (unreviewed entries).

Sub-pathway: IMP from AMP
Step 1 of 1: AMP deaminase (EC 3.5.4.6). Genes: SARC_00315 (A0A0L0GF09)
  AMP + H2O + H(+) = IMP + NH4(+) [RHEA:14777]

Sub-pathway: IMP from hypoxanthine
Step 1 of 1: hypoxanthine phosphoribosyltransferase (EC 2.4.2.8). Genes: SARC_11083 (A0A0L0FHZ6)
  IMP + diphosphate = hypoxanthine + 5-phospho-alpha-D-ribose 1-diphosphate [RHEA:17973]
